Pyrimidine degradation in Candidatus Ruthia magnifica Cm Calyptogena magnifica

Genome GCF_000015105.1 (Gammaproteobacteria); 2 of 7 orthologous groups present.

- RidA, Enamine deaminase RidA (COG0251; EC 3.5.99.10): RMAG_RS04605 (WP_011738265.1, 135 aa)
  (1) 2-iminobutanoate + H2O = 2-oxobutanoate + NH4(+). (2) 2-iminopropanoate + H2O = pyruvate + NH4(+)
- NfnB, Malonic semialdehyde reductase (COG0778; EC 1.1.1.298): RMAG_RS04090 (WP_011738169.1, 193 aa)
  3-hydroxypropanoate + NADP(+) = 3-oxopropanoate + NADPH + H(+)
Not found in this genome: SsuD (COG2141), PncA (COG1335), YdfG (COG4221), RutF (COG1853), UraA (COG2233)
